A KEGG organism pathway
Organism: Rattus norvegicus (rat) (Eukaryotes > Animals > Mammals > Rodents)
Derived from the reference map by orthology, which does not show that the pathway is active here.

Interactions and regulation (reference wiring, genes placed by orthology):
  Methanearsonous acid inhibits Sdha group (Sdha, Sdhb, Sdhc, Sdhd) and Cox4i1 group (Cox4i1, Cox4i2, Cox5a, Cox5b, Cox6a2, Cox6a1, Cox6b2, Cox6b1, Cox6c, Cox7a2, Cox7a2l, Cox7a1, Cox7b2, Cox7b, Cox7c, Cox7cl1, Cox8a, Cox8b, Cox8c, mt-Co3, mt-Co1, mt-Co2, 100361008 [COX5A], 120103152 [COX6B], 120098258 [COX6C], Cox7a2-ps2, 120095266 [COX7C]).
  Dimethylarsinous acid inhibits Sdha group.
  Cadmium inhibits Uqcrfs1 group (Uqcrfs1, Cyc1, Uqcrc1, Uqcrc2, Uqcrh, Uqcrbl2, Uqcrb, Uqcrbl1, Uqcrq, Uqcr10, Uqcr11l1, Uqcr11, mt-Cytb, Uqcr10-ps1, 120097699 [QCR10]).
  Cadmium indirectly represses expression of Sod1.
  DDT indirectly inhibits Sod1.
  Lead inhibits Sod1 and Cat.
  Benzo[a]pyrene activates Ahr.
  Ahr induces expression of Cyp1a1 and Cyp1b1.
  2,3,7,8-Tetrachlorodibenzodioxin activates Ahr.
  2,2',4,4'-Tetrabromodiphenyl ether indirectly induces expression of the complex of Nox4 + Cyba.
  The complex of Nox4 + Cyba activates Superoxide.
  4-(N-Nitrosomethylamino)-1-(3-pyridyl)-1-butanone indirectly induces expression of the complex of Cyba + Ncf1 + Ncf2 + Nox1.
  The complex of Cyba + Ncf1 + Ncf2 + Nox1 activates Superoxide.
  Egf activates Egfr.
  Egfr activates Grb2 and Pik3r1 group (Pik3r1, Pik3r2, Pik3r5, Pik3r3, Pik3ca, Pik3cg, Pik3cd, Pik3cb, 134484121 [PIK3CA_B_D]).
  Grb2 activates Sos1/Sos2.
  Sos1/Sos2 activates Hras group (Hras, Hrasl1, Kras, Nras).
  Hras group activates Braf/Raf1/Araf and Mapk13 group (Mapk13, Mapk12, Mapk11, Mapk14).
  Braf/Raf1/Araf activates Map2k1/Map2k2 by phosphorylation.
  Map2k1/Map2k2 activates Mapk1/Mapk3 by phosphorylation.
  Mapk1/Mapk3 activates Jun/Fos.
  Mapk13 group activates Jun/Fos.
  Pik3r1 group activates Rac1.
  Pik3r1 group activates Phosphatidylinositol-3,4,5-trisphosphate.
  Rac1 activates the complex of Cyba + Ncf1 + Ncf2 + Nox1.
  Phosphatidylinositol-3,4,5-trisphosphate inhibits Pten by dephosphorylation.
  Phosphatidylinositol-3,4,5-trisphosphate activates Akt1/Akt2/Akt3 and Pdpk1.
  Akt1/Akt2/Akt3 inhibits Foxo3 and Bad by phosphorylation.
  Pdpk1 activates Akt1/Akt2/Akt3 by phosphorylation.
  Hgf activates Met.
  Met activates Pik3r1 group and Grb2.
  Benzo[a]pyrene indirectly induces expression of the complex of Cyba + Ncf1 + Ncf2 + Nox1.
  Reactive oxygen species inhibits Pten, Ptpn1, Ptprj group (Ptprj, Acp1, Acp1l1, Acp1l2, Ptpn11, 102549052 [ACP1]) and Keap1.
  Reactive oxygen species activates Map3k5, Chuk/Ikbkb/Ikbkg, Pld1/Pld2, Map3k14 and Hif1a.
  Map3k5 activates Map2k4/Map2k7 and Mapk13 group.
  Map2k4/Map2k7 activates Mapk8/Mapk10/Mapk9 by phosphorylation.
  Mapk8/Mapk10/Mapk9 activates Jun/Fos.
  Ptpn1 inhibits Met by dephosphorylation.
  Ptprj group inhibits Src and Ptk2.
  Src activates Abl1/Abl2.
  Src activates Prkcd by phosphorylation.
  Prkcd activates Prkd2/Prkd3/Prkd1 by phosphorylation.
  Prkd2/Prkd3/Prkd1 activates Chuk/Ikbkb/Ikbkg.
  Chuk/Ikbkb/Ikbkg phosphorylates Nfkbia.
  Abl1/Abl2 activates Prkd2/Prkd3/Prkd1 by phosphorylation.
  Map3k14 activates Rela/Nfkb1.
  Pld1/Pld2 activates Prkd2/Prkd3/Prkd1.
  Keap1 inhibits Nfe2l2.
  Nfe2l2 induces expression of Nqo1, Hmox1 and Akr1a1 group (Akr1a1, Akr1c2, Akr1c1, Akr1c8).
  The complex of Hif1a + Arnt induces expression of Vegfa.

Genes:
  Akr1a1 (78959): aldo-keto reductase family 1 member A1 [K00002; EC 1.1.1.2]
  Cbr1l3 (100360601): carbonyl reductase [NADPH] 1-like [K00079; EC 1.1.1.184, 1.1.1.189, 1.1.1.197]
  Cbr1l2 (102556347): carbonyl reductase [NADPH] 1 [K00079; EC 1.1.1.184, 1.1.1.189, 1.1.1.197]
  Cbr1l1 (120093083): carbonyl reductase [NADPH] 1-like [K00079; EC 1.1.1.184, 1.1.1.189, 1.1.1.197]
  Cbr1 (29224): carbonyl reductase [NADPH] 1 [K00079; EC 1.1.1.184, 1.1.1.189, 1.1.1.197]
  Akr1c2 (291283): aldo-keto reductase family 1 member C21 [K00212; EC 1.1.1.149, 1.1.1.357, 1.3.1.20]
  Akr1c1 (307092): aldo-keto reductase family 1, member C1 [K00212; EC 1.1.1.149, 1.1.1.357, 1.3.1.20]
  Sdha (157074): succinate dehydrogenase [ubiquinone] flavoprotein subunit, mitochondrial precursor [K00234; EC 1.3.5.1]
  Sdhb (298596): succinate dehydrogenase [ubiquinone] iron-sulfur subunit, mitochondrial precursor [K00235; EC 1.3.5.1]
  Sdhc (289217): succinate dehydrogenase cytochrome b560 subunit, mitochondrial [K00236]
  Sdhd (363061): succinate dehydrogenase [ubiquinone] cytochrome b small subunit, mitochondrial [K00237]
  Nqo1 (24314): NAD(P)H dehydrogenase [quinone] 1 [K00355; EC 1.6.5.2]
  Uqcrfs1 (291103): cytochrome b-c1 complex subunit Rieske, mitochondrial [K00411; EC 7.1.1.8]
  mt-Cytb (26192): cytochrome b [K00412]
  Cyc1 (300047): cytochrome c-1 [K00413]
  Uqcrc1 (301011): cytochrome b-c1 complex subunit 1, mitochondrial precursor [K00414]
  Uqcrc2 (293448): cytochrome b-c1 complex subunit 2, mitochondrial precursor [K00415]
  Uqcrh (366448): cytochrome b-c1 complex subunit 6, mitochondrial [K00416]
  Uqcrbl2 (103693740): cytochrome b-c1 complex subunit 7-like [K00417]
  Uqcrb (362897): cytochrome b-c1 complex subunit 7 [K00417]
  Uqcrbl1 (685596): cytochrome b-c1 complex subunit 7-like [K00417]
  Uqcrq (497902): cytochrome b-c1 complex subunit 8 [K00418]
  Uqcr10-ps1 (100361126): cytochrome b-c1 complex subunit 9 [K00419]
  Uqcr10 (685322): ubiquinol-cytochrome c reductase complex 7.2kDa protein [K00419]
  Uqcr11l1 (100362798): cytochrome b-c1 complex subunit 10-like [K00420]
  120097699: ubiquinol-cytochrome c reductase subunit 10 [K00420]
  Uqcr11 (690848): ubiquinol-cytochrome c reductase, complex III subunit XI [K00420]
  Hmox1 (24451): heme oxygenase 1 [K00510; EC 1.14.14.18]
  Gsto1 (114846): glutathione S-transferase omega-1 [K00799; EC 2.5.1.18]
  Mgst1 (171341): microsomal glutathione S-transferase 1 [K00799; EC 2.5.1.18]
  Gsta1 (24421): glutathione S-transferase alpha-3 [K00799; EC 2.5.1.18]
  Gsta2 (24422): glutathione S-transferase alpha-1 [K00799; EC 2.5.1.18]
  Gstm1 (24423): glutathione S-transferase Mu 1 [K00799; EC 2.5.1.18]
  Gstm2 (24424): glutathione S-transferase Mu 2 [K00799; EC 2.5.1.18]
  Gstt1 (25260): glutathione S-transferase theta-1 [K00799; EC 2.5.1.18]
  Mgst3 (289197): microsomal glutathione S-transferase 3 [K00799; EC 2.5.1.18]
  Gstt2 (29487): glutathione S-transferase theta-2 [K00799; EC 2.5.1.18]
  Mgst2 (295037): microsomal glutathione S-transferase 2 [K00799; EC 2.5.1.18]
  Gstm5l (295362): glutathione S-transferase, mu 6-like [K00799; EC 2.5.1.18]
  Gsta4 (300850): glutathione S-transferase alpha-4 [K00799; EC 2.5.1.18]
  Gsto2 (309465): glutathione S-transferase omega-2 [K00799; EC 2.5.1.18]
  Gsta3l1 (363205): glutathione S-transferase [K00799; EC 2.5.1.18]
  Gsta5 (494499): glutathione S-transferase alpha-2 [K00799; EC 2.5.1.18]
  Gsta3 (494500): glutathione S-transferase alpha-5 isoform 1 [K00799; EC 2.5.1.18]
  Mgst3l1 (498340): glutathione S-transferase 3, mitochondrial-like [K00799; EC 2.5.1.18]
  Gstt3 (499422): glutathione S-transferase, theta 3 [K00799; EC 2.5.1.18]
  Gstm6 (499688): glutathione S-transferase Mu 6 [K00799; EC 2.5.1.18]
  Gstm4 (499689): glutathione S-transferase Mu 4 [K00799; EC 2.5.1.18]
  Gsta6 (501110): glutathione S-transferase A6 [K00799; EC 2.5.1.18]
  Gstm3 (57298): glutathione S-transferase Mu 3 [K00799; EC 2.5.1.18]
  Gstm5 (64352): glutathione S-transferase Mu 5 [K00799; EC 2.5.1.18]
  Gstt4 (686922): glutathione S-transferase theta-4 [K00799; EC 2.5.1.18]
  Gstm7 (81869): glutathione S-transferase Mu 7 [K00799; EC 2.5.1.18]
  134484121: LOW QUALITY PROTEIN: phosphatidylinositol 4,5-bisphosphate 3-kinase catalytic subunit alpha isoform-like [K00922; EC 2.7.1.153]
  Pik3ca (170911): phosphatidylinositol 4,5-bisphosphate 3-kinase catalytic subunit alpha isoform [K00922; EC 2.7.1.153]
  Pik3cg (298947): phosphatidylinositol-4,5-bisphosphate 3-kinase catalytic subunit gamma isoform [K00922; EC 2.7.1.153]
  Pik3cd (366508): phosphatidylinositol 4,5-bisphosphate 3-kinase catalytic subunit delta isoform [K00922; EC 2.7.1.153]
  Pik3cb (85243): phosphatidylinositol 4,5-bisphosphate 3-kinase catalytic subunit beta isoform [K00922; EC 2.7.1.153]
  Pten (50557): phosphatidylinositol 3,4,5-trisphosphate 3-phosphatase and dual-specificity protein phosphatase PTEN [K01110; EC 3.1.3.16, 3.1.3.48, 3.1.3.67]
  Pld1 (25096): phospholipase D1 [K01115; EC 3.1.4.4]
  Pld2 (25097): phospholipase D2 [K01115; EC 3.1.4.4]
  Ephx1 (25315): epoxide hydrolase 1 precursor [K01253; EC 3.3.2.9]
  mt-Atp8 (26196): ATP synthase F0 subunit 8 [K02125]
  mt-Atp6 (26197): ATP synthase F0 subunit 6 [K02126]
  Atp5pb (171375): ATP synthase F(0) complex subunit B1, mitochondrial precursor [K02127]
  Atp5mc2l1 (100361833): ATP synthase F(0) complex subunit C2, mitochondrial-like [K02128]
  Atp5mc3 (114630): ATP synthase F(0) complex subunit C3, mitochondrial precursor [K02128]
  120098314: F-type H+-transporting ATPase subunit c [K02128]
  Atp5mc2 (171082): ATP synthase F(0) complex subunit C2, mitochondrial precursor [K02128]
  Atp5mc1 (29754): ATP synthase F(0) complex subunit C1, mitochondrial precursor [K02128]
  Atp5mc1l2 (366614): ATP synthase F(0) complex subunit C1, mitochondrial-like [K02128]
  Atp5mc2l2 (499512): ATP synthase F(0) complex subunit C2, mitochondrial-like [K02128]
  Atp5mc1l1 (689961): ATP synthase F(0) complex subunit C1, mitochondrial-like [K02128]
  Atp5pf (94271): ATP synthase-coupling factor 6, mitochondrial precursor [K02131]
  Atp5f1a (65262): ATP synthase subunit alpha, mitochondrial precursor [K02132]
  Atp5f1b (171374): ATP synthase subunit beta, mitochondrial precursor [K02133; EC 7.1.2.2]
  Atp5f1d (245965): ATP synthase subunit delta, mitochondrial precursor [K02134]
  100361879: F-type H+-transporting ATPase subunit epsilon [K02135]
  Atp5f1e (245958): ATP synthase subunit epsilon, mitochondrial [K02135]
  Atp5f1c (116550): ATP synthase subunit gamma, mitochondrial [K02136]
  Atp5po (192241): ATP synthase subunit O, mitochondrial precursor [K02137]
  Atp5pd (641434): ATP synthase subunit d, mitochondrial [K02138]
  Atp5pdl1 (688022): ATP synthase subunit d, mitochondrial-like [K02138]
  Bad (64639): bcl2-associated agonist of cell death [K02158]
  mt-Co1 (26195): cytochrome c oxidase subunit I [K02256; EC 7.1.1.9]
  mt-Co2 (26198): cytochrome c oxidase subunit II [K02261]
  mt-Co3 (26204): cytochrome c oxidase subunit III [K02262]
  Cox4i1 (29445): cytochrome c oxidase subunit 4 isoform 1, mitochondrial precursor [K02263]
  Cox4i2 (84683): cytochrome c oxidase subunit 4 isoform 2, mitochondrial isoform 2 precursor [K02263]
  100361008: cytochrome c oxidase subunit 5a [K02264]
  Cox5a (252934): cytochrome c oxidase subunit 5A, mitochondrial precursor [K02264]
  Cox5b (94194): cytochrome c oxidase subunit 5B, mitochondrial precursor [K02265]
  Cox6a2 (25278): cytochrome c oxidase subunit 6A2, mitochondrial precursor [K02266]
  Cox6a1 (25282): cytochrome c oxidase subunit 6A1, mitochondrial precursor [K02266]
  120103152: cytochrome c oxidase subunit 6b [K02267]
  Cox6b2 (654441): cytochrome c oxidase subunit 6B2 [K02267]
  Cox6b1 (688869): cytochrome c oxidase subunit 6B1 [K02267]
  120098258: cytochrome c oxidase subunit 6c [K02268]
  Cox6c (54322): cytochrome c oxidase subunit 6C-2 [K02268]
  Cox7a2 (29507): cytochrome c oxidase subunit 7A2, mitochondrial precursor [K02270]
  Cox7a2l (298762): cytochrome c oxidase subunit 7A2 like [K02270]
  Cox7a1 (687508): cytochrome c oxidase subunit 7A1 [K02270]
  Cox7a2-ps2 (688386): cytochrome c oxidase subunit 7A2, mitochondrial [K02270]
  Cox7b2 (100361960): cytochrome c oxidase subunit 7B, mitochondrial [K02271]
  Cox7b (303393): cytochrome c oxidase subunit 7B, mitochondrial precursor [K02271]
  Cox7c (100188937): cytochrome c oxidase subunit 7C, mitochondrial [K02272]
  Cox7cl1 (100360357): cytochrome c oxidase subunit 7C, mitochondrial-like [K02272]
  120095266: cytochrome c oxidase subunit 7c [K02272]
  Cox8a (171335): cytochrome c oxidase subunit 8A, mitochondrial precursor [K02273]
  Cox8b (25250): cytochrome c oxidase subunit 8B, mitochondrial precursor [K02273]
  Cox8c (360229): cytochrome c oxidase subunit 8C, mitochondrial [K02273]
  Nfkb1 (81736): nuclear factor NF-kappa-B p105 subunit [K02580]
  Pik3r1 (25513): phosphatidylinositol 3-kinase regulatory subunit alpha [K02649]
  Pik3r2 (29741): phosphatidylinositol 3-kinase regulatory subunit beta [K02649]
  Pik3r5 (497931): phosphoinositide 3-kinase regulatory subunit 5 [K02649]
  Pik3r3 (60664): phosphatidylinositol 3-kinase regulatory subunit gamma [K02649]
  Hras (293621): GTPase HRas [K02833]
  Hrasl1 (367858): GTPase HRas [K02833]
  Sos1 (313845): son of sevenless homolog 1 [K03099]
  Sos2 (85384): son of sevenless homolog 2 [K03099]
  Cat (24248): catalase [K03781; EC 1.11.1.6]
  mt-Nd1 (26193): NADH dehydrogenase subunit 1 [K03878; EC 7.1.1.2]
  mt-Nd2 (26194): NADH dehydrogenase subunit 2 [K03879; EC 7.1.1.2]
  mt-Nd3 (26199): NADH dehydrogenase subunit 3 [K03880; EC 7.1.1.2]
  mt-Nd4 (26201): NADH dehydrogenase subunit 4 [K03881; EC 7.1.1.2]
  mt-Nd4l (26200): NADH dehydrogenase subunit 4L [K03882; EC 7.1.1.2]
  mt-Nd5 (26202): NADH dehydrogenase subunit 5 [K03883; EC 7.1.1.2]
  mt-Nd6 (26203): NADH dehydrogenase subunit 6 [K03884; EC 7.1.1.2]
  Ndufs1 (301458): NADH-ubiquinone oxidoreductase 75 kDa subunit, mitochondrial precursor [K03934; EC 7.1.1.2]
  Ndufs2 (289218): NADH dehydrogenase [ubiquinone] iron-sulfur protein 2, mitochondrial precursor [K03935; EC 7.1.1.2]
  Ndufs3 (295923): NADH dehydrogenase [ubiquinone] iron-sulfur protein 3, mitochondrial [K03936; EC 7.1.1.2]
  Ndufs4 (499529): NADH dehydrogenase [ubiquinone] iron-sulfur protein 4, mitochondrial precursor [K03937]
  Ndufs5-ps2 (100363268): NADH dehydrogenase [ubiquinone] iron-sulfur protein 5 [K03938]
  Ndufs5 (362588): NADH dehydrogenase [ubiquinone] iron-sulfur protein 5 [K03938]
  Ndufs6-ps1 (29478): NADH dehydrogenase [ubiquinone] iron-sulfur protein 6, mitochondrial precursor [K03939]
  Ndufs6 (679739): NADH dehydrogenase [ubiquinone] iron-sulfur protein 6 [K03939]
  Ndufs7 (362837): NADH dehydrogenase [ubiquinone] iron-sulfur protein 7, mitochondrial [K03940; EC 7.1.1.2]
  Ndufs8 (293652): NADH dehydrogenase [ubiquinone] iron-sulfur protein 8, mitochondrial [K03941; EC 7.1.1.2]
  Ndufv1 (293655): NADH dehydrogenase [ubiquinone] flavoprotein 1, mitochondrial [K03942; EC 7.1.1.2]
  Ndufv2 (81728): NADH dehydrogenase [ubiquinone] flavoprotein 2, mitochondrial precursor [K03943; EC 7.1.1.2]
  Ndufv3 (64539): NADH dehydrogenase [ubiquinone] flavoprotein 3, mitochondrial isoform 2 [K03944]
  Ndufa1 (363441): NADH dehydrogenase [ubiquinone] 1 alpha subcomplex subunit 1 [K03945]
  120099907: NADH dehydrogenase (ubiquinone) 1 alpha subcomplex subunit 2 [K03946]
  Ndufa2 (291660): NADH dehydrogenase [ubiquinone] 1 alpha subcomplex subunit 2 [K03946]
  Ndufa3-ps3 (684509): NADH dehydrogenase [ubiquinone] 1 alpha subcomplex subunit 3 [K03947]
  Ndufa3 (691001): NADH dehydrogenase [ubiquinone] 1 alpha subcomplex subunit 3 [K03947]
  Coxfa4l2 (100362331): NADH dehydrogenase [ubiquinone] 1 alpha subcomplex subunit 4-like 2 [K03948]
  Coxfa4 (681024): cytochrome c oxidase subunit NDUFA4 [K03948]
  Ndufa5 (25488): NADH dehydrogenase [ubiquinone] 1 alpha subcomplex subunit 5 [K03949]
  Ndufa6 (315167): NADH dehydrogenase [ubiquinone] 1 alpha subcomplex subunit 6 [K03950]
  120101567: NADH dehydrogenase (ubiquinone) 1 alpha subcomplex subunit 7 [K03951]
  Ndufa7 (299643): NADH dehydrogenase [ubiquinone] 1 alpha subcomplex subunit 7 [K03951]
  Ndufa8 (296658): NADH dehydrogenase [ubiquinone] 1 alpha subcomplex subunit 8 [K03952]
  Ndufa9 (362440): NADH dehydrogenase [ubiquinone] 1 alpha subcomplex subunit 9, mitochondrial [K03953]
  Ndufa10l1 (316632): NADH dehydrogenase (ubiquinone) 1 alpha subcomplex 10-like [K03954]
  Ndufa10 (678759): NADH dehydrogenase [ubiquinone] 1 alpha subcomplex subunit 10, mitochondrial precursor [K03954]
  Ndufab1 (293453): acyl carrier protein, mitochondrial [K03955]
  Ndufa11 (301123): NADH dehydrogenase [ubiquinone] 1 alpha subcomplex subunit 11 [K03956]
  Ndufb1 (100912357): nADH dehydrogenase [ubiquinone] 1 beta subcomplex subunit 1 [K03957]
  Ndufb2 (362344): NADH dehydrogenase [ubiquinone] 1 beta subcomplex subunit 2, mitochondrial [K03958]
  Ndufb3l1 (103690609): NADH dehydrogenase [ubiquinone] 1 beta subcomplex subunit 3-like [K03959]
  Ndufb3l2 (103691697): NADH dehydrogenase [ubiquinone] 1 beta subcomplex subunit 3-like [K03959]
  Ndufb3l3 (103694107): NADH dehydrogenase [ubiquinone] 1 beta subcomplex subunit 3-like [K03959]
  120098318: NADH dehydrogenase (ubiquinone) 1 beta subcomplex subunit 3 [K03959]
  Ndufb3 (301427): NADH dehydrogenase [ubiquinone] 1 beta subcomplex subunit 3 [K03959]
  Ndufb4l4 (100361934): NADH dehydrogenase [ubiquinone] 1 beta subcomplex subunit 4-like [K03960]
  Ndufb4l5 (103691107): NADH dehydrogenase [ubiquinone] 1 beta subcomplex subunit 4-like [K03960]
  120094308: NADH dehydrogenase (ubiquinone) 1 beta subcomplex subunit 4 [K03960]
  Ndufb4 (288088): NADH dehydrogenase [ubiquinone] 1 beta subcomplex subunit 4 [K03960]
  Ndufb4l3 (499131): similar to NADH:ubiquinone oxidoreductase B15 subunit [K03960]
  Ndufb4l1 (501886): NADH dehydrogenase [ubiquinone] 1 beta subcomplex subunit 4-like [K03960]
  Ndufb5 (294964): NADH dehydrogenase [ubiquinone] 1 beta subcomplex subunit 5, mitochondrial [K03961]
  Ndufb6 (297990): NADH dehydrogenase [ubiquinone] 1 beta subcomplex subunit 6 [K03962]
  Ndufb7 (361385): NADH dehydrogenase [ubiquinone] 1 beta subcomplex subunit 7 [K03963]
  Ndufb8 (293991): NADH dehydrogenase [ubiquinone] 1 beta subcomplex subunit 8, mitochondrial [K03964]
  Ndufb9 (299954): NADH dehydrogenase [ubiquinone] 1 beta subcomplex subunit 9 [K03965]
  Ndufb10 (681418): NADH dehydrogenase [ubiquinone] 1 beta subcomplex subunit 10 [K03966]
  Ndufc1 (689938): NADH dehydrogenase [ubiquinone] 1 subunit C1, mitochondrial [K03967]
  Ndufc2 (293130): NADH dehydrogenase [ubiquinone] 1 subunit C2 [K03968]
  Akr1c8 (361267): aldo-keto reductase family 1 member C15 [K04119; EC 1.1.1.51, 1.1.1.188, 1.1.1.213, 1.1.1.357]
  Egf (25313): pro-epidermal growth factor precursor [K04357]
  Egfr (24329): epidermal growth factor receptor precursor [K04361; EC 2.7.10.1]
  Grb2 (81504): growth factor receptor-bound protein 2 [K04364]
  Braf (114486): serine/threonine-protein kinase B-raf isoform X6 [K04365; EC 2.7.11.1]
  Raf1 (24703): RAF proto-oncogene serine/threonine-protein kinase [K04366; EC 2.7.11.1]
  Map2k1 (170851): dual specificity mitogen-activated protein kinase kinase 1 [K04368; EC 2.7.12.2]
  Map2k2 (58960): dual specificity mitogen-activated protein kinase kinase 2 [K04369; EC 2.7.12.2]
  Mapk1 (116590): mitogen-activated protein kinase 1 [K04371; EC 2.7.11.24]
  Mapk3 (50689): mitogen-activated protein kinase 3 [K04371; EC 2.7.11.24]
  Fos (314322): proto-oncogene c-Fos [K04379]
  Rac1 (363875): ras-related C3 botulinum toxin substrate 1 [K04392]
  Map3k5 (365057): mitogen-activated protein kinase kinase kinase 5 [K04426; EC 2.7.11.25]
  Map2k4 (287398): dual specificity mitogen-activated protein kinase kinase 4 [K04430; EC 2.7.12.2]
  Map2k7 (363855): dual specificity mitogen-activated protein kinase kinase 7 [K04431; EC 2.7.12.2]
  Mapk8 (116554): mitogen-activated protein kinase 8 [K04440; EC 2.7.11.24]
  Mapk10 (25272): mitogen-activated protein kinase 10 isoform 2 [K04440; EC 2.7.11.24]
  Mapk9 (50658): mitogen-activated protein kinase 9 isoform 2 [K04440; EC 2.7.11.24]
  Mapk13 (29513): mitogen-activated protein kinase 13 [K04441; EC 2.7.11.24]
  Mapk12 (60352): mitogen-activated protein kinase 12 [K04441; EC 2.7.11.24]
  Mapk11 (689314): mitogen-activated protein kinase 11 [K04441; EC 2.7.11.24]
  Mapk14 (81649): mitogen-activated protein kinase 14 [K04441; EC 2.7.11.24]
  Jun (24516): transcription factor AP-1 [K04448]
  Akt1 (24185): RAC-alpha serine/threonine-protein kinase [K04456; EC 2.7.11.1]
  Akt2 (25233): RAC-beta serine/threonine-protein kinase [K04456; EC 2.7.11.1]
  Akt3 (29414): RAC-gamma serine/threonine-protein kinase [K04456; EC 2.7.11.1]
  Map3k14 (360640): mitogen-activated protein kinase kinase kinase 14 [K04466; EC 2.7.11.25]
  Chuk (309361): inhibitor of nuclear factor kappa-B kinase subunit alpha [K04467; EC 2.7.11.10]
  Sod2 (24787): superoxide dismutase [Mn], mitochondrial precursor [K04564; EC 1.15.1.1]
  Sod1 (24786): superoxide dismutase [Cu-Zn] [K04565; EC 1.15.1.1]
  Nfkbia (25493): NF-kappa-B inhibitor alpha [K04734]
  Rela (309165): transcription factor p65 [K04735]
  Met (24553): hepatocyte growth factor receptor precursor [K05099; EC 2.7.10.1]
  Vegfa (83785): vascular endothelial growth factor A isoform 6 precursor [K05448]
  Hgf (24446): hepatocyte growth factor preproprotein [K05460]
  Nfe2l2 (83619): nuclear factor erythroid 2-related factor 2 [K05638]
  Ptpn1 (24697): tyrosine-protein phosphatase non-receptor type 1 [K05696; EC 3.1.3.48]
  Ptprj (29645): receptor-type tyrosine-protein phosphatase eta isoform 2 precursor [K05698; EC 3.1.3.48]
  Src (83805): proto-oncogene tyrosine-protein kinase Src [K05704; EC 2.7.10.2]
  Ptk2 (25614): focal adhesion kinase 1 [K05725; EC 2.7.10.2]
  Vdac1 (83529): voltage-dependent anion-selective channel protein 1 [K05862]
  Slc25a5 (25176): ADP/ATP translocase 2 [K05863]
  Slc25a5-ps11 (498885): solute carrier family 25 member 6 [K05863]
  Slc25a5l1 (500871): ADP/ATP translocase 2-like [K05863]
  Slc25a31 (689108): ADP/ATP translocase 4 [K05863]
  Slc25a4 (85333): ADP/ATP translocase 1 [K05863]
  Prkcd (170538): protein kinase C delta type [K06068; EC 2.7.11.13]
  Prkd2 (292658): serine/threonine-protein kinase D2 [K06070; EC 2.7.11.13]
  Prkd3 (313834): serine/threonine-protein kinase D3 [K06070; EC 2.7.11.13]
  Prkd1 (85421): serine/threonine-protein kinase D1 [K06070; EC 2.7.11.13]
  Pdpk1 (81745): 3-phosphoinositide-dependent protein kinase 1 [K06276; EC 2.7.11.1]
  Abl1 (311860): tyrosine-protein kinase ABL1 [K06619; EC 2.7.10.2]
  Ikbkb (84351): inhibitor of nuclear factor kappa-B kinase subunit beta [K07209; EC 2.7.11.10]
  Ikbkg (309295): NF-kappa-B essential modulator [K07210]
  Ptpn11 (25622): tyrosine-protein phosphatase non-receptor type 11 isoform 2 [K07293; EC 3.1.3.48]
  Cyp1a1 (24296): cytochrome P450 1A1 [K07408; EC 1.14.14.1]
  Cyp1a2 (24297): cytochrome P450 1A2 [K07409; EC 1.14.14.1]
  Cyp1b1 (25426): cytochrome P450 1B1 [K07410; EC 1.14.14.1]
  Cyp2e1 (25086): cytochrome P450 2E1 [K07415; EC 1.14.14.-]
  Cyp2f4 (54246): cytochrome P450 2F2 precursor [K07416; EC 1.14.14.1]
  As3mt (140925): arsenite methyltransferase [K07755; EC 2.1.1.137]
  Kras (24525): GTPase KRas [K07827]
  Nras (24605): GTPase NRas [K07828]
  Nox1 (114243): NADPH oxidase 1 [K08008]
  Cyba (79129): cytochrome b-245 light chain [K08009]
  Ncf2 (364018): neutrophil cytosol factor 2 [K08010]
  Ncf1 (114553): neutrophil cytosolic factor 1 [K08011]
  Hif1a (29560): hypoxia-inducible factor 1-alpha [K08268]
  Ephx2 (65030): bifunctional epoxide hydrolase 2 [K08726; EC 3.3.2.10, 3.1.3.76]
  Araf (64363): serine/threonine-protein kinase A-Raf isoform 1 [K08845; EC 2.7.11.1]
  Abl2 (304883): Abelson tyrosine-protein kinase 2 [K08887; EC 2.7.10.2]
  Ahr (25690): aryl hydrocarbon receptor isoform 2 [K09093]
  Arnt (25242): aryl hydrocarbon receptor nuclear translocator isoform 1 [K09097]
  Foxo3 (294515): forkhead box protein O3 [K09408]
  Ppif (282819): peptidyl-prolyl cis-trans isomerase F, mitochondrial precursor [K09565; EC 5.2.1.8]
  Keap1 (117519): kelch-like ECH-associated protein 1 [K10456]
  Ndufb11 (299310): NADH dehydrogenase [ubiquinone] 1 beta subcomplex subunit 11, mitochondrial [K11351]
  Ndufa12 (299739): NADH dehydrogenase [ubiquinone] 1 alpha subcomplex subunit 12 [K11352]
  Ndufa13 (100911483): NADH dehydrogenase [ubiquinone] 1 alpha subcomplex subunit 13 [K11353]
  Lpo (287610): lactoperoxidase precursor [K12550; EC 1.11.1.7]
  102549052: low molecular weight phosphotyrosine protein phosphatase-like [K14394; EC 3.1.3.2, 3.1.3.48]
  Acp1 (24161): low molecular weight phosphotyrosine protein phosphatase isoform A [K14394; EC 3.1.3.2, 3.1.3.48]
  Acp1l1 (302513): low molecular weight phosphotyrosine protein phosphatase-like [K14394; EC 3.1.3.2, 3.1.3.48]
  Acp1l2 (691592): low molecular weight phosphotyrosine protein phosphatase-like isoform X1 [K14394; EC 3.1.3.2, 3.1.3.48]
  Slc26a1 (64076): sulfate anion transporter 1 [K14700]
  Slc26a2 (117267): sulfate transporter [K14701]
  Slc26a6 (301010): solute carrier family 26 member 6 [K14704]
  Slc26a9 (304784): solute carrier family 26 member 9 [K14706]
  Vdac2 (83531): voltage-dependent anion-selective channel protein 2 [K15040]
  Vdac3 (83532): voltage-dependent anion-selective channel protein 3 [K15041]
  Nox4 (85431): NADPH oxidase 4 [K21423; EC 1.6.3.-]
  Ephx3 (366836): epoxide hydrolase 3 [K22368; EC 3.3.2.10]
  Ephx4 (289440): epoxide hydrolase 4 [K22369; EC 3.3.-.-]

The pathway described above: Chemical carcinogenesis - reactive oxygen species - Rattus norvegicus (rat)
KEGG pathway rno05208
Class: Human Diseases > Cancer: overview

It is well established that cancer is a multi-step process which involves initiation, promotion and progression. Chemical carcinogens can alter any of these processes to induce their carcinogenic effects. In the majority of instances, chemical carcinogens, directly or after xenobiotic metabolism, induce DNA damage and act in a 'genotoxic' manner. There is, however, a group of carcinogens that induce cancer via nongenotoxic mechanisms. The biochemical modes of action for nongenotoxic carcinogens are diverse, one example of which is induction of oxidative stress. Trace metals and organic xenobiotics are typical classes of environmental pollutants with prooxidant effects. Trace metals generate reactive oxygen species (ROS) depending on their ability to lose electrons and catalyze Haber Weiss and Fenton reactions. ROS are also generated due to induction of various cytochrome P450 isoenzymes during detoxification of chemical carcinogens. Increased ROS generation often has been linked to DNA damage that can lead to mutations and may, therefore, play an important role in the initiation and progression of multistage carcinogenesis. Besides causing DNA damage, ROS further induce multiple intracellular signaling pathways, notably NF-kappa B, JNK/SAPK/p38, as well as Erk/MAPK. These signaling routes can lead to transcriptional induction of target genes that could promote proliferation or confer apoptosis resistance to exposed cells.
